Organism: Hymenobacter sediminicola. Proteins placed by automatic annotation (unreviewed entries).

Member: D-alanine--D-alanine ligase (EC 6.3.2.4). Genes: ddl (H4317_13260, A0A7G7W441)
  2 D-alanine + ATP = D-alanyl-D-alanine + ADP + phosphate + H(+) [RHEA:11224]
Member: UDP-N-acetylmuramate dehydrogenase (EC 1.3.1.98). Genes: murB (H4317_08235, A0A7G7WBM5)
  UDP-N-acetyl-alpha-D-muramate + NADP(+) = UDP-N-acetyl-3-O-(1-carboxyvinyl)-alpha-D-glucosamine + NADPH + H(+) [RHEA:12248]
Member: glutamate racemase (EC 5.1.1.3). Genes: murI (H4317_07345, A0A7G7WB57)
  L-glutamate = D-glutamate [RHEA:12813]
Member: UDP-N-acetylmuramoyl-L-alanine--D-glutamate ligase (EC 6.3.2.9). Genes: murD (H4317_13630, A0A7G7W4A9)
  UDP-N-acetyl-alpha-D-muramoyl-L-alanine + D-glutamate + ATP = UDP-N-acetyl-alpha-D-muramoyl-L-alanyl-D-glutamate + ADP + phosphate + H(+) [RHEA:16429]
Member: UDP-N-acetylglucosamine 1-carboxyvinyltransferase (EC 2.5.1.7). Genes: murA (H4317_10825, A0A7G7W2U6)
  phosphoenolpyruvate + UDP-N-acetyl-alpha-D-glucosamine = UDP-N-acetyl-3-O-(1-carboxyvinyl)-alpha-D-glucosamine + phosphate [RHEA:18681]
Member: UDP-N-acetylmuramate--L-alanine ligase (EC 6.3.2.8). Genes: H4317_13615 (A0A7G7WCT0)
  UDP-N-acetyl-alpha-D-muramate + L-alanine + ATP = UDP-N-acetyl-alpha-D-muramoyl-L-alanine + ADP + phosphate + H(+) [RHEA:23372]
Member: UDP-N-acetylmuramoyl-L-alanyl-D-glutamate--2,6-diaminopimelate ligase (EC 6.3.2.13). Genes: murE (H4317_13640, A0A7G7WCT1)
  UDP-N-acetyl-alpha-D-muramoyl-L-alanyl-D-glutamate + meso-2,6-diaminopimelate + ATP = UDP-N-acetyl-alpha-D-muramoyl-L-alanyl-gamma-D-glutamyl-meso-2,6-diaminopimelate + ADP + phosphate + H(+) [RHEA:23676]
Member: peptidoglycan glycosyltransferase (EC 2.4.99.28). Genes: mtgA (H4317_09795, A0A7G7W2A4)
  [GlcNAc-(1->4)-Mur2Ac(oyl-L-Ala-gamma-D-Glu-L-Lys-D-Ala-D-Ala)](n)-di-trans,octa-cis-undecaprenyl diphosphate + beta-D-GlcNAc-(1->4)-Mur2Ac(oyl-L-Ala-gamma-D-Glu-L-Lys-D-Ala-D-Ala)-di-trans,octa-cis-undecaprenyl diphosphate = [GlcNAc-(1->4)-Mur2Ac(oyl-L-Ala-gamma-D-Glu-L-Lys-D-Ala-D-Ala)](n+1)-di-trans,octa-cis-undecaprenyl diphosphate + di-trans,octa-cis-undecaprenyl diphosphate + H(+) [RHEA:23708]
Member: UDP-N-acetylmuramoyl-tripeptide--D-alanyl-D-alanine ligase (EC 6.3.2.10). Genes: murF (H4317_02375, A0A7G7W8K0)
  D-alanyl-D-alanine + UDP-N-acetyl-alpha-D-muramoyl-L-alanyl-gamma-D-glutamyl-meso-2,6-diaminopimelate + ATP = UDP-N-acetyl-alpha-D-muramoyl-L-alanyl-gamma-D-glutamyl-meso-2,6-diaminopimeloyl-D-alanyl-D-alanine + ADP + phosphate + H(+) [RHEA:28374]
Member: phospho-N-acetylmuramoyl-pentapeptide-transferase (EC 2.7.8.13). Genes: mraY (H4317_13635, A0A7G7W4B0)
  UDP-N-acetyl-alpha-D-muramoyl-L-alanyl-gamma-D-glutamyl-meso-2,6-diaminopimeloyl-D-alanyl-D-alanine + di-trans,octa-cis-undecaprenyl phosphate = di-trans,octa-cis-undecaprenyl diphospho-N-acetyl-alpha-D-muramoyl-L-alanyl-D-glutamyl-meso-2,6-diaminopimeloyl-D-alanyl-D-alanine + UMP [RHEA:28386]
Member: undecaprenyldiphospho-muramoylpentapeptide beta-N-acetylglucosaminyltransferase (EC 2.4.1.227). Genes: murG (H4317_13620, A0A7G7W4A7)
  di-trans,octa-cis-undecaprenyl diphospho-N-acetyl-alpha-D-muramoyl-L-alanyl-D-glutamyl-meso-2,6-diaminopimeloyl-D-alanyl-D-alanine + UDP-N-acetyl-alpha-D-glucosamine = di-trans,octa-cis-undecaprenyl diphospho-[N-acetyl-alpha-D-glucosaminyl-(1->4)]-N-acetyl-alpha-D-muramoyl-L-alanyl-D-glutamyl-meso-2,6-diaminopimeloyl-D-alanyl-D-alanine + UDP + H(+) [RHEA:31227]
Other members. Genes: H4317_08560 (A0A7G7WBT8), H4317_09410 (A0A7G7WC93), H4317_05075 (A0A7G7WCI1)

Pathway: peptidoglycan biosynthesis (cell wall biogenesis) in Hymenobacter sediminicola.
